Lipoprotein biosynthesis (N-acyl transfer) in Streptomyces ferrugineus

Class: Protein modification. Proteins placed by automatic annotation (unreviewed entries).

Member: apolipoprotein N-acyltransferase (EC 2.3.1.269). Genes: lnt (IM697_19125, A0A7M2SVE7), lnt (IM697_16135, A0A7M2SW90)
  N-terminal S-1,2-diacyl-sn-glyceryl-L-cysteinyl-[lipoprotein] + a glycerophospholipid = N-acyl-S-1,2-diacyl-sn-glyceryl-L-cysteinyl-[lipoprotein] + a 2-acyl-sn-glycero-3-phospholipid + H(+) [RHEA:48228]
